Nitrogen metabolism - Vibrio antiquarius
KEGG pathway vex00910
Organism: Vibrio antiquarius (Prokaryotes > Bacteria > other Gammaproteobacteria > Vibrio)
Genes are placed on KEGG's reference pathway by orthology. The organism may not use every step.
Class: Metabolism > Energy metabolism

The biological process of the nitrogen cycle is a complex interplay among many microorganisms catalyzing different reactions, where nitrogen is found in various oxidation states ranging from +5 in nitrate to -3 in ammonia. The core nitrogen cycle involves four reduction pathways and two oxidation pathways. Nitrogen fixation is the process of reducing atmospheric molecular nitrogen to ammonia, a biologically useful reduced form incorporated into amino acids and other vital compounds. The ability of fixing atmospheric nitrogen by the nitrogenase enzyme complex is present in restricted prokaryotes (diazotrophs). The other reduction pathways are assimilatory nitrate reduction and dissimilatory nitrate reduction both for conversion to ammonia, and denitrification. Denitrification is a respiration in which nitrate or nitrite is reduced as a terminal electron acceptor under low oxygen or anoxic conditions, producing gaseous nitrogen compounds (N2, NO and N2O) to the atmosphere. The two oxidation pathways are nitrification and anaerobic ammonium oxidation (anammox). Nitrification is the oxidation of ammonia (NH3) with oxygen into nitrite followed by the oxidation of nitrite into nitrate. The first step is performed by ammonia-oxidizing microorganisms (e.g., Nitrosomonas and Nitrosococcus) and the second step by nitrite-oxidizing microorganisms (e.g., Nitrobacter). Anammox is a biochemical process of oxidizing ammonium (NH4+) into dinitrogen gas (N2) using nitrite as an electron acceptor. It occurs in the anammoxosome, a membrane bound compartment inside the cytoplasm, of anammox bacteria (e.g., Planctomycetes).

Dissimilatory nitrate reduction, nitrate => ammonia (module M00530, complete in this genome)
1) Nitrate => Nitrite. Nitrite + Acceptor + H2O <=> Nitrate + Reduced acceptor (R00798, EC 1.7.99.-). Catalysed by assimilatory nitrate reductase catalytic subunit: VEA_001602; nitrate reductase (cytochrome): VEA_000513; nitrate reductase (cytochrome), electron transfer subunit: VEA_000514. Alternatively: 2 Ferrocytochrome + Nitrate <=> 2 Ferricytochrome + Nitrite + H2O (R03071, EC 1.9.6.1). Catalysed by nitrate reductase (cytochrome): VEA_000513.
2) Nitrite => Ammonia. Ammonia + 3 NAD+ + 2 H2O <=> Nitrite + 3 NADH + 3 H+ (R00787, EC 1.7.1.15). Catalysed by nitrite reductase (NADH) large subunit: VEA_000068, VEA_000001; nitrite reductase (NADH) small subunit: VEA_000002, VEA_000069. Alternatively: Ammonia + 2 H2O + 6 Ferricytochrome c <=> Nitrite + 6 Ferrocytochrome c + 6 H+ (R05712, EC 1.7.2.2). Catalysed by nitrite reductase (cytochrome c-552): VEA_003114.

Further reactions
Ammonia => L-Glutamine. ATP + L-Glutamate + Ammonia <=> ADP + Orthophosphate + L-Glutamine (R00253, EC 6.3.1.2). Catalysed by glutamine synthetase: VEA_001905.
L-Glutamate <=> Ammonia. L-Glutamate + NAD+ + H2O <=> 2-Oxoglutarate + Ammonia + NADH + H+ (R00243, EC 1.4.1.2). Catalysed by glutamate dehydrogenase: VEA_003435.
L-Glutamate <=> Ammonia. L-Glutamate + NADP+ + H2O <=> 2-Oxoglutarate + Ammonia + NADPH + H+ (R00248, EC 1.4.1.13, 1.4.1.4). Catalysed by glutamate dehydrogenase (NADP+): VEA_000352; glutamate synthase (NADPH) large chain: VEA_004466, VEA_004468; glutamate synthase (NADPH) small chain: VEA_004467, VEA_004469.
L-Glutamine => L-Glutamate. 2 L-Glutamate + NADP+ <=> L-Glutamine + 2-Oxoglutarate + NADPH + H+ (R00114, EC 1.4.1.13). Catalysed by glutamate synthase (NADPH) large chain: VEA_004466, VEA_004468; glutamate synthase (NADPH) small chain: VEA_004467, VEA_004469.
CO2 => HCO3-. HCO3- + H+ <=> CO2 + H2O (R10092, EC 4.2.1.1). Catalysed by carbonic anhydrase: VEA_002555; carbonic anhydrase: VEA_000779, VEA_001220.
Hydroxylamine => Ammonia. Ammonia + NAD+ + H2O <=> Hydroxylamine + NADH + H+ (R00143, EC 1.7.99.1). Catalysed by hydroxylamine reductase: VEA_003799.
2-Nitropropane => Nitrite. Ethylnitronate + Oxygen + Reduced FMN <=> Acetaldehyde + Nitrite + FMN + H2O (R00025, EC 1.13.12.16). Catalysed by nitronate monooxygenase: VEA_000711.

Other genes on the map
VEA_001607: nitrate ABC transporter nitrate-binding protein [K15576]
VEA_001608: nitrate ABC transporter permease protein [K15577]
VEA_001609: nitrate ABC transporter ATP-binding protein [K15578; EC 7.3.2.4]

Compounds on the reference map, across all species
Oxygen; CO2; Ammonia; L-Glutamate; Formate; L-Glutamine; Nitrite; Carbamoyl phosphate; Hydroxylamine; Nitrate; HCO3-; Formamide; Nitric oxide; Nitrogen; Nitrile; Nitrous oxide; Cyanate; Carbamate; Hydrazine; Nitroalkane

Modules complete in this genome
Dissimilatory nitrate reduction, nitrate => ammonia (M00530)

Related pathways
Arginine biosynthesis; Alanine, aspartate and glutamate metabolism; Cyanoamino acid metabolism; Glyoxylate and dicarboxylate metabolism; Methane metabolism; Other carbon fixation pathways
